Menaquinone biosynthesis in Pedobacter caeni

Class: Quinol/quinone metabolism. Proteins placed by automatic annotation (unreviewed entries).

Sub-pathway: menaquinol from 1,4-dihydroxy-2-naphthoate
Step 2 of 2: demethylmenaquinone methyltransferase (EC 2.1.1.163). Genes: menG (SAMN04488522_103823, A0A1M5EW58)
  a 2-demethylmenaquinol + S-adenosyl-L-methionine = a menaquinol + S-adenosyl-L-homocysteine + H(+) [RHEA:42640]

Not placed at a step:
Member: futalosine hydrolase (EC 3.2.2.26). Genes: mqnB (SAMN04488522_10912, A0A1M5P5Z5)
  futalosine + H2O = dehypoxanthine futalosine + hypoxanthine [RHEA:25904]
Member: aminodeoxyfutalosine synthase (EC 2.5.1.120). Genes: mqnE (SAMN04488522_1011480, A0A1M4X3C2)
  3-[(1-carboxyvinyl)-oxy]benzoate + S-adenosyl-L-methionine + H2O = 6-amino-6-deoxyfutalosine + hydrogencarbonate + L-methionine + H(+) [RHEA:33075]
Member: 5,8-dihydroxy-2-naphthoate synthase (EC 4.1.99.29). Genes: mqnD (SAMN04488522_10911, A0A1M5P557)
  cyclic dehypoxanthinylfutalosinate = 1,4-dihydroxy-6-naphthoate + dihydroxyacetone [RHEA:33087]
Member: chorismate dehydratase (EC 4.2.1.151). Genes: mqnA (SAMN04488522_1011478, A0A1M4X360)
  chorismate = 3-[(1-carboxyvinyl)-oxy]benzoate + H2O [RHEA:40051]
